Mureine biosynthesis in Tabrizicola piscis K13M18

Genome GCF_003940805.1 (Alphaproteobacteria); 11 of 11 orthologous groups present.

- MurA, UDP-N-acetylglucosamine enolpyruvyl transferase (COG0766; EC 2.5.1.7): EI545_RS06295 (WP_125324674.1, 422 aa)
  phosphoenolpyruvate + UDP-N-acetyl-alpha-D-glucosamine = UDP-N-acetyl-3-O-(1-carboxyvinyl)-alpha-D-glucosamine + phosphate
- MurB, UDP-N-acetylmuramate dehydrogenase (COG0812; 1.3.1.98): EI545_RS16885 (WP_125326542.1, 308 aa)
  UDP-N-acetyl-alpha-D-muramate + NADP(+) = UDP-N-acetyl-3-O-(1-carboxyvinyl)-alpha-D-glucosamine + NADPH + H(+)
- MurC, UDP-N-acetylmuramate-alanine ligase (COG0773; EC 6.3.2.8): EI545_RS16865 (WP_125326539.1, 469 aa)
  UDP-N-acetyl-alpha-D-muramate + L-alanine + ATP = UDP-N-acetyl-alpha-D-muramoyl-L-alanine + ADP + phosphate + H(+)
- MurD, UDP-N-acetylmuramoylalanine-D-glutamate ligase (COG0771; EC 6.3.2.9): EI545_RS16810 (WP_125326528.1, 466 aa)
  UDP-N-acetyl-alpha-D-muramoyl-L-alanine + D-glutamate + ATP = UDP-N-acetyl-alpha-D-muramoyl-L-alanyl-D-glutamate + ADP + phosphate + H(+)
- MurE, UDP-N-acetylmuramyl tripeptide synthase (COG0769; EC 6.3.2.13): EI545_RS16795 (WP_125326525.1, 493 aa)
  UDP-N-acetyl-alpha-D-muramoyl-L-alanyl-D-glutamate + meso-2,6-diaminopimelate + ATP = UDP-N-acetyl-alpha-D-muramoyl-L-alanyl-gamma-D-glutamyl-meso-2,6-diaminopimelate + ADP + phosphate + H(+)
- MurF, UDP-N-acetylmuramyl pentapeptide synthase (COG0770; EC 6.3.2.10): EI545_RS16800 (WP_125326526.1, 480 aa)
  UDP-N-acetyl-alpha-D-muramoyl-L-alanyl-gamma-D-glutamyl-L-lysine + D-alanyl-D-alanine + ATP = UDP-N-acetyl-alpha-D-muramoyl-L-alanyl-gamma-D-glutamyl-L-lysyl-D-alanyl-D-alanine + ADP + phosphate + H(+)
- Rfe, UDP-N-acetylmuramyl pentapeptide phosphotransferase/UDP-N-acetylglucosamine-1-phosphate transferase (COG0472; EC 2.7.8.13): EI545_RS16805 (WP_125326527.1, 360 aa)
  UDP-N-acetyl-alpha-D-muramoyl-L-alanyl-gamma-D-glutamyl-L-lysyl-D-alanyl-D-alanine + di-trans,octa-cis-undecaprenyl phosphate = Mur2Ac(oyl-L-Ala-gamma-D-Glu-L-Lys-D-Ala-D-Ala)-di-trans,octa-cis-undecaprenyl diphosphate + UMP
- MurG, UDP-N-acetylglucosamine:LPS N-acetylglucosamine transferase (COG0707; EC 2.4.1.227): EI545_RS16860 (WP_125326538.1, 364 aa)
  Mur2Ac(oyl-L-Ala-gamma-D-Glu-L-Lys-D-Ala-D-Ala)-di-trans,octa-cis-undecaprenyl diphosphate + UDP-N-acetyl-alpha-D-glucosamine = beta-D-GlcNAc-(1->4)-Mur2Ac(oyl-L-Ala-gamma-D-Glu-L-Lys-D-Ala-D-Ala)-di-trans,octa-cis-undecaprenyl diphosphate + UDP + H(+)
- MurI, Glutamate racemase (COG0796; EC 5.1.1.3): EI545_RS20045 (WP_125327123.1, 270 aa)
  L-glutamate = D-glutamate
- DdlA, D-alanine-D-alanine ligase (COG1181; EC 6.3.2.4): EI545_RS16890 (WP_174258181.1, 306 aa)
  2 D-alanine + ATP = D-alanyl-D-alanine + ADP + phosphate + H(+)
- Alr, Alanine racemase (COG0787; EC 5.1.1.1): EI545_RS01425 (WP_125323808.1, 349 aa), EI545_RS21185 (WP_125327945.1, 436 aa)
  L-alanine = D-alanine
